Nucleotide excision repair - Desulfofustis limnaeus
KEGG pathway dlm03420
Organism: Desulfofustis limnaeus (Prokaryotes > Bacteria > Thermodesulfobacteriota > Desulfofustis)
Derived from the reference map by orthology, which does not show that the pathway is active here.
Class: Genetic Information Processing > Replication and repair

Nucleotide excision repair (NER) is a mechanism to recognize and repair bulky DNA damage caused by compounds, environmental carcinogens, and exposure to UV-light. In humans hereditary defects in the NER pathway are linked to at least three diseases: xeroderma pigmentosum (XP), Cockayne syndrome (CS), and trichothiodystrophy (TTD). The repair of damaged DNA involves at least 30 polypeptides within two different sub-pathways of NER known as transcription-coupled repair (TCR-NER) and global genome repair (GGR-NER). TCR refers to the expedited repair of lesions located in the actively transcribed strand of genes by RNA polymerase II (RNAP II). In GGR-NER the first step of damage recognition involves XPC-hHR23B complex together with XPE complex (in prokaryotes, uvrAB complex). The following steps of GGR-NER and TCR-NER are similar.

## Genes
  mfd (DPPLL_38410): transcription-repair-coupling factor [K03723; EC 5.6.2.4]
  uvrA (DPPLL_29470): UvrABC system protein [K03701]
  uvrB (DPPLL_19370): UvrABC system protein [K03702]
  uvrC (DPPLL_18140): UvrABC system protein [K03703]
